# Pentose phosphate pathway - Dyella telluris
KEGG pathway dtl00030
Organism: Dyella telluris (Prokaryotes > Bacteria > other Gammaproteobacteria > Dyella)
Genes are placed on KEGG's reference pathway by orthology. The organism may not use every step.
Class: Metabolism > Carbohydrate metabolism

The pentose phosphate pathway is a process of glucose turnover that produces NADPH as reducing equivalents and pentoses as essential parts of nucleotides. There are two different phases in the pathway. One is irreversible oxidative phase in which glucose-6P is converted to ribulose-5P by oxidative decarboxylation, and NADPH is generated. The other is reversible non-oxidative phase in which phosphorylated sugars are interconverted to generate xylulose-5P, ribulose-5P, and ribose-5P. Phosphoribosyl pyrophosphate (PRPP) formed from ribose-5P is an activated compound used in the biosynthesis of histidine and purine/pyrimidine nucleotides. This pathway map also shows the Entner-Doudoroff pathway where 6-P-gluconate is dehydrated and then cleaved into pyruvate and glyceraldehyde-3P.

## Pentose phosphate pathway (Pentose phosphate cycle) (module M00004, complete in this genome)
1) beta-D-Glucose 6-phosphate => D-Glucono-1,5-lactone 6-phosphate. beta-D-Glucose 6-phosphate + NADP+ <=> D-Glucono-1,5-lactone 6-phosphate + NADPH + H+ (R02736, EC 1.1.1.363, 1.1.1.49). Catalysed by glucose-6-phosphate 1-dehydrogenase: zwf (H8F01_09665). Alternatively: beta-D-Glucose 6-phosphate + NAD+ <=> D-Glucono-1,5-lactone 6-phosphate + NADH + H+ (R10907, EC 1.1.1.363). Catalysed by glucose-6-phosphate 1-dehydrogenase: zwf.
2) D-Glucono-1,5-lactone 6-phosphate => 6-Phospho-D-gluconate. D-Glucono-1,5-lactone 6-phosphate + H2O <=> 6-Phospho-D-gluconate (R02035, EC 3.1.1.31). Catalysed by 6-phosphogluconolactonase: pgl (H8F01_09660).
3) 6-Phospho-D-gluconate => D-Ribulose 5-phosphate. 6-Phospho-D-gluconate + NADP+ <=> D-Ribulose 5-phosphate + CO2 + NADPH + H+ (R01528, EC 1.1.1.44). Catalysed by 6-phosphogluconate dehydrogenase: gndA (H8F01_11220). Alternatively: 6-Phospho-D-gluconate + NAD+ <=> D-Ribulose 5-phosphate + CO2 + NADH + H+ (R10221, EC 1.1.1.343). Catalysed by 6-phosphogluconate dehydrogenase: gndA.
4) D-Ribulose 5-phosphate <=> D-Xylulose 5-phosphate (R01529, EC 5.1.3.1). Catalysed by ribulose-phosphate 3-epimerase: rpe (H8F01_12360).
5) From the product of step 3: D-Ribulose 5-phosphate <=> D-Ribose 5-phosphate. D-Ribose 5-phosphate <=> D-Ribulose 5-phosphate (R01056, EC 5.3.1.6). Catalysed by ribose 5-phosphate isomerase A: rpiA (H8F01_12550).
6) D-Ribose 5-phosphate + D-Xylulose 5-phosphate <=> Sedoheptulose 7-phosphate + D-Glyceraldehyde 3-phosphate. Sedoheptulose 7-phosphate + D-Glyceraldehyde 3-phosphate <=> D-Ribose 5-phosphate + D-Xylulose 5-phosphate (R01641, EC 2.2.1.1). Catalysed by transketolase: tkt (H8F01_06415), H8F01_18550, H8F01_18555.
7) Sedoheptulose 7-phosphate + D-Glyceraldehyde 3-phosphate <=> D-Erythrose 4-phosphate + D-Fructose 6-phosphate (R08575, EC 2.2.1.2). Catalysed by transaldolase: tal (H8F01_06950).
8) D-Erythrose 4-phosphate + D-Xylulose 5-phosphate <=> D-Fructose 6-phosphate + D-Glyceraldehyde 3-phosphate. D-Fructose 6-phosphate + D-Glyceraldehyde 3-phosphate <=> D-Erythrose 4-phosphate + D-Xylulose 5-phosphate (R01067, EC 2.2.1.1). Catalysed by transketolase: tkt, H8F01_18550, H8F01_18555.
9) D-Fructose 6-phosphate <=> alpha-D-Glucose 6-phosphate. alpha-D-Glucose 6-phosphate <=> D-Fructose 6-phosphate (R13199, EC 5.3.1.9). Catalysed by glucose-6-phosphate isomerase: pgi (H8F01_03865).
10) alpha-D-Glucose 6-phosphate <=> beta-D-Glucose 6-phosphate (R02739, EC 5.3.1.9). Catalysed by glucose-6-phosphate isomerase: pgi.

## Entner-Doudoroff pathway, glucose-6P => glyceraldehyde-3P + pyruvate (module M00008, complete in this genome)
1) beta-D-Glucose 6-phosphate => D-Glucono-1,5-lactone 6-phosphate. Reaction R02736 (zwf), as in step 1 of module M00004.
2) D-Glucono-1,5-lactone 6-phosphate => 6-Phospho-D-gluconate. Reaction R02035 (pgl), as in step 2 of module M00004.
3) 6-Phospho-D-gluconate => 2-Dehydro-3-deoxy-6-phospho-D-gluconate. 6-Phospho-D-gluconate <=> 2-Dehydro-3-deoxy-6-phospho-D-gluconate + H2O (R02036, EC 4.2.1.12). Catalysed by phosphogluconate dehydratase: H8F01_09655.
4) 2-Dehydro-3-deoxy-6-phospho-D-gluconate <=> D-Glyceraldehyde 3-phosphate + Pyruvate (R05605, EC 4.1.2.14). Catalysed by 2-dehydro-3-deoxyphosphogluconate aldolase / (4S)-4-hydroxy-2-oxoglutarate aldolase: eda (H8F01_09650).

## Further reactions
D-Fructose 6-phosphate => D-Fructose 1,6-bisphosphate. ATP + D-Fructose 6-phosphate <=> ADP + D-Fructose 1,6-bisphosphate (R00756, EC 2.7.1.11). Catalysed by ATP-dependent phosphofructokinase / diphosphate-dependent phosphofructokinase: H8F01_07375.
D-Fructose 1,6-bisphosphate <=> D-Glyceraldehyde 3-phosphate. D-Fructose 1,6-bisphosphate <=> Glycerone phosphate + D-Glyceraldehyde 3-phosphate (R01068, EC 4.1.2.13). Catalysed by fructose-bisphosphate aldolase, class I: H8F01_06430; fructose-bisphosphate aldolase, class I: H8F01_16260.
D-Ribose 5-phosphate <=> 5-Phospho-alpha-D-ribose 1-diphosphate. ATP + D-Ribose 5-phosphate <=> AMP + 5-Phospho-alpha-D-ribose 1-diphosphate (R01049, EC 2.7.6.1). Catalysed by ribose-phosphate pyrophosphokinase: H8F01_05000.
D-Fructose 6-phosphate <=> D-Fructose 1,6-bisphosphate. Diphosphate + D-Fructose 6-phosphate <=> Orthophosphate + D-Fructose 1,6-bisphosphate (R00764, EC 2.7.1.90). Catalysed by ATP-dependent phosphofructokinase / diphosphate-dependent phosphofructokinase: H8F01_07375.
D-Fructose 1,6-bisphosphate => D-Fructose 6-phosphate. D-Fructose 1,6-bisphosphate + H2O <=> D-Fructose 6-phosphate + Orthophosphate (R00762, EC 3.1.3.11). Catalysed by fructose-1,6-bisphosphatase I: H8F01_10105.
alpha-D-Glucose 6-phosphate <=> beta-D-Fructose 6-phosphate (R02740, EC 5.3.1.9). Catalysed by glucose-6-phosphate isomerase: pgi.
D-Gluconic acid => 6-Phospho-D-gluconate. ATP + D-Gluconic acid <=> ADP + 6-Phospho-D-gluconate (R01737, EC 2.7.1.12). Catalysed by gluconokinase: H8F01_13345.
D-Gluconic acid <=> 2-Keto-D-gluconic acid. D-Gluconic acid + NADP+ <=> 2-Keto-D-gluconic acid + NADPH + H+ (R01739, EC 1.1.1.215). Catalysed by glyoxylate/hydroxypyruvate/2-ketogluconate reductase: H8F01_01715.
D-Gluconic acid => 2-Keto-D-gluconic acid. D-Gluconic acid + FAD <=> 2-Keto-D-gluconic acid + FADH2 (R01741, EC 1.1.99.3). Catalysed by gluconate 2-dehydrogenase alpha chain: H8F01_08810; gluconate 2-dehydrogenase gamma chain: H8F01_08805; gluconate 2-dehydrogenase (acceptor) , cytochrome c subunit: H8F01_08815.
D-Ribose <=> D-Ribose 5-phosphate. ATP + D-Ribose <=> ADP + D-Ribose 5-phosphate (R01051, EC 2.7.1.15). Catalysed by ribokinase: rbsK (H8F01_09965).
alpha-D-Ribose 1-phosphate <=> D-Ribose 5-phosphate (R01057, EC 5.4.2.2). Catalysed by phosphoglucomutase: H8F01_21005; phosphomannomutase / phosphoglucomutase: H8F01_06265, H8F01_10585.
Deoxyribose <=> 2-Deoxy-D-ribose 5-phosphate. 2-Deoxy-D-ribose 5-phosphate + ADP <=> Deoxyribose + ATP (R02750, EC 2.7.1.15). Catalysed by ribokinase: rbsK.

## Modules complete in this genome
Pentose phosphate pathway (Pentose phosphate cycle) (M00004)
PRPP biosynthesis, ribose-5P => PRPP (M00005)
Pentose phosphate pathway, oxidative phase, glucose-6P => ribulose-5P (M00006)
Pentose phosphate pathway, non-oxidative phase, fructose-6P => ribose-5P (M00007)
Entner-Doudoroff pathway, glucose-6P => glyceraldehyde-3P + pyruvate (M00008)
